# PI3K-Akt signaling pathway - Balaenoptera musculus (blue whale)
KEGG pathway bmus04151
Organism: Balaenoptera musculus (blue whale) (Eukaryotes > Animals > Mammals > Artiodactyla)
Derived from the reference map by orthology, which does not show that the pathway is active here.
Class: Environmental Information Processing > Signal transduction

[Interactions and regulation (reference wiring, genes placed by orthology)]
* STK11 activates PRKAA2/PRKAA1.
* PRKAA2/PRKAA1 activates the complex of TSC2 + TSC1.
* The complex of TSC2 + TSC1 inhibits RHEB.
* RHEB activates the complex of RPTOR + MTOR + MLST8.
* The complex of RPTOR + MTOR + MLST8 inhibits EIF4EBP1 by phosphorylation.
* EIF4EBP1 inhibits EIF4E1B group (EIF4E1B, EIF4E, EIF4E2, 118884835 [EIF4E], 118889712 [EIF4E], 118904013 [EIF4E]).
* AMP activates PRKAA2/PRKAA1.
* DDIT4 indirectly activates the complex of TSC2 + TSC1.
* MTOR activates RPS6KB1/RPS6KB2 by phosphorylation.
* RPS6KB1/RPS6KB2 activates EIF4B and RPS6 group (RPS6, 118896837 [RP-S6e], 118898298 [RP-S6e], 118899799 [RP-S6e], 118905637 [RP-S6e]) by phosphorylation.
* EGF group (EGF, TGFA, EREG, AREG, FGF1, FGF2, FGF8, FGF9, FGF20, FGF16, FGF7, FGF22, FGF18, FGF10, FGF5, FGF17, FGF4, FGF3, FGF6, FGF19, FGF21, FGF23, NGF, BDNF, NTF3, INS, IGF1, IGF2, PDGFA, PDGFB, PDGFC, PDGFD, CSF1, KITLG, FLT3LG, VEGFA, VEGFB, PGF, VEGFC, VEGFD, HGF, ANGPT1, ANGPT2, ANGPT4, EFNA2, EFNA5, EFNA4, EFNA1, GDNF, NRTN, ARTN, PSPN) activates EGFR group (EGFR, ERBB2, ERBB3, ERBB4, FGFR1, FGFR2, FGFR3, FGFR4, NGFR, NTRK1, NTRK2, INSR, IGF1R, PDGFRA, PDGFRB, CSF1R, KIT, FLT3, FLT1, FLT4, KDR, MET, TEK, EPHA2, RET).
* EGFR group activates GRB2 and IRS1.
* GRB2 activates SOS2/SOS1.
* SOS2/SOS1 activates HRAS group (HRAS, KRAS, NRAS, 118892044 [HRAS]).
* HRAS group activates RAF1 and PIK3CD group (PIK3CD, PIK3CA, PIK3CB, PIK3R1, PIK3R2, 118901944 [PIK3R1_2_3]).
* RAF1 activates MAP2K1/MAP2K2 by phosphorylation.
* MAP2K1/MAP2K2 activates MAPK3/MAPK1 by phosphorylation.
* PIK3CD group activates Phosphatidylinositol-3,4,5-trisphosphate.
* Phosphatidylinositol-3,4,5-trisphosphate activates PDPK1 and AKT2/AKT1/AKT3.
* PDPK1 activates RPS6KB1/RPS6KB2, PRKCA, PKN1/PKN2/PKN3, SGK1 group (SGK1, SGK2, 118889154 [SGK1], 118883373 [SGK3]) and AKT2/AKT1/AKT3 by phosphorylation.
* AKT2/AKT1/AKT3 activates NOS3, CREB1 group (CREB1, ATF2, ATF4, CREB3L3, CREB3, CREB3L4, CREB3L1, CREB3L2, CREB5, ATF6B), IKBKG/CHUK/IKBKB and MDM2 by phosphorylation.
* AKT2/AKT1/AKT3 inhibits RAF1, GSK3B, CDKN1A, CDKN1B, FOXO3, BAD, CASP9, the complex of TSC2 + TSC1 and NR4A1 by phosphorylation.
* AKT2/AKT1/AKT3 is linked to BRCA1 (relation type not given).
* GSK3B inhibits GYS1/GYS2, MYC and CCND1 by phosphorylation.
* CDKN1B inhibits the complex of CDK2/CDK4/CDK6 + CCND1 group (CCND1, CCND2, CCND3, CCNE2, CCNE1).
* CDKN1A inhibits the complex of CDK2/CDK4/CDK6 + CCND1 group.
* BAD inhibits BCL2L1 and BCL2.
* FOXO3 induces expression of CDKN1B, RBL2, PCK1/PCK2, G6PC3 group (G6PC3, G6PC1, G6PC2, 118894052 [G6PC]), FASLG and BCL2L11.
* NR4A1 inhibits RXRA and BCL2.
* IKBKG/CHUK/IKBKB indirectly activates NFKB1/RELA.
* NFKB1/RELA induces expression of BCL2L1 and MYB.
* CREB1 group induces expression of BCL2 and MCL1.
* MDM2 inhibits TP53.
* IRS1 activates PIK3CD group.
* TLR2/TLR4 activates RAC1/118904177 [RAC1].
* RAC1/118904177 [RAC1] activates PIK3CD group.
* PPP2CB group (PPP2CB, PPP2CA, PPP2R1A, PPP2R1B, PPP2R2D, PPP2R2B, PPP2R2C, PPP2R2A, PPP2R3B, PPP2R3C, PPP2R3A, PPP2R5C, PPP2R5E, PPP2R5A, PPP2R5B, PPP2R5D, 118888619 [PPP2C], 118886659 [PPP2R2], 118906324 [PPP2R3], 118884194 [PPP2R5]) inhibits AKT2/AKT1/AKT3 by dephosphorylation.
* PRL group (PRL, OSM, IL2, IL6, IL4, IL7, IFNB1, EPO, CSF3, 118886641 [GH], 118892530 [IL3], 118896746 [IFNA], 118896908 [IFNA], 118896929 [IFNA], 118896943 [IFNA], 118897134 [IFNA]) activates the complex of GHR group (GHR, PRLR, OSMR, IL2RA, IL2RB, IL2RG, IL3RA, IL6R, IL4R, IL7R, IFNAR1, IFNAR2, EPOR, CSF3R) + JAK1/JAK2/JAK3.
* 118905421 [IGH] binds SYK.
* SYK activates CD19 by phosphorylation.
* The complex of CD19 + PIK3AP1 activates PIK3CD group.
* JAK1/JAK2/JAK3 activates PIK3CD group.
* THEM4 inhibits AKT2/AKT1/AKT3.
* VWF group (VWF, THBS1, THBS3, COMP, THBS4, THBS2, LAMC1, LAMB1, LAMA2, LAMA1, FN1, COL1A1, COL1A2, COL2A1, COL4A2, COL4A1, COL4A5, COL4A6, COL4A4, COL4A3, COL6A6, COL6A1, COL6A2, COL6A5, COL6A3, COL9A3, COL9A2, COL9A1, LAMA5, LAMA3, LAMA4, LAMB2, LAMB3, LAMC3, CHAD, RELN, SPP1, VTN, TNN, TNC, TNR, TNXB, IBSP, 118894494 [COL6A], 118900563 [LAMB4]) activates the complex of ITGA2B group (ITGA2B, ITGA1, ITGA2, ITGA3, ITGA4, ITGA5, ITGA6, ITGAV, ITGA7, ITGA8, ITGA9, ITGA10, ITGA11) + ITGB1 group (ITGB1, ITGB3, ITGB4, ITGB5, ITGB6, ITGB7, ITGB8) + PTK2.
* PTK2 activates PIK3CD group.
* MAGI1/MAGI2 activates PTEN.
* PTEN inhibits Phosphatidylinositol-3,4,5-trisphosphate by dephosphorylation.
* The complex of HSP90AA1/HSP90AB1/HSP90B1 + CDC37 activates AKT2/AKT1/AKT3.
* CRTC2 activates AKT2/AKT1/AKT3 by phosphorylation.
* PHLPP1/PHLPP2 inhibits AKT2/AKT1/AKT3 by dephosphorylation.
* TCL1A/TCL1B activates AKT2/AKT1/AKT3.
* YWHAB group (YWHAB, YWHAZ, YWHAQ, YWHAE, YWHAG, YWHAH, 118888651 [YWHAB_Q_Z], 118892462 [YWHAB_Q_Z], 118895506 [YWHAB_Q_Z], 118894478 [YWHAG_H], 118901566 [YWHAG_H]) inhibits FOXO3 and BAD.
* The complex of GNB1 group (GNB1, GNB2, GNB3, GNB4, GNB5, GNG2, GNG3, GNG4, GNG5, GNG7, GNG8, GNG10, GNG11, GNG12, GNG13, GNGT1, GNGT2, 118884238 [GNG5], 118888757 [GNG5], 118888965 [GNG5], 118895497 [GNG5], 118885332 [GNG10]) + F2R group (F2R, CHRM1, CHRM2, LPAR1, LPAR2, LPAR3, LPAR4, LPAR5, LPAR6) activates PIK3CG/PIK3R5/PIK3R6.
* PIK3CG/PIK3R5/PIK3R6 activates Phosphatidylinositol-3,4,5-trisphosphate.

[Genes]
* GYS1 (118884924): glycogen [starch] synthase, muscle [K00693; EC 2.4.1.11]
* GYS2 (118901850): glycogen [starch] synthase, liver isoform X1 [K00693; EC 2.4.1.11]
* PIK3CD (118892181): phosphatidylinositol 4,5-bisphosphate 3-kinase catalytic subunit delta isoform isoform X1 [K00922; EC 2.7.1.153]
* PIK3CA (118894592): LOW QUALITY PROTEIN: phosphatidylinositol 4,5-bisphosphate 3-kinase catalytic subunit alpha isoform [K00922; EC 2.7.1.153]
* PIK3CB (118894671): phosphatidylinositol 4,5-bisphosphate 3-kinase catalytic subunit beta isoform isoform X1 [K00922; EC 2.7.1.153]
* G6PC3 (118886111): glucose-6-phosphatase 3 isoform X1 [K01084; EC 3.1.3.9]
* G6PC1 (118887159): glucose-6-phosphatase isoform X1 [K01084; EC 3.1.3.9]
* 118894052: LOW QUALITY PROTEIN: glucose-6-phosphatase 3-like [K01084; EC 3.1.3.9]
* G6PC2 (118898470): glucose-6-phosphatase 2 isoform X1 [K01084; EC 3.1.3.9]
* PTEN (118882296): phosphatidylinositol 3,4,5-trisphosphate 3-phosphatase and dual-specificity protein phosphatase PTEN isoform X1 [K01110; EC 3.1.3.16, 3.1.3.48, 3.1.3.67]
* PCK1 (118881863): phosphoenolpyruvate carboxykinase, cytosolic [GTP] [K01596; EC 4.1.1.32]
* PCK2 (118890676): phosphoenolpyruvate carboxykinase [GTP], mitochondrial [K01596; EC 4.1.1.32]
* CDK4 (118902505): cyclin-dependent kinase 4 [K02089; EC 2.7.11.22]
* CDK6 (118900613): cyclin-dependent kinase 6 isoform X1 [K02091; EC 2.7.11.22]
* BAD (118899830): bcl2-associated agonist of cell death [K02158]
* BCL2 (118880049): apoptosis regulator Bcl-2 isoform X1 [K02161]
* CDK2 (118902675): cyclin-dependent kinase 2 isoform X1 [K02206; EC 2.7.11.22]
* MCL1 (118885564): myeloid leukemia cell differntiation protein MCL-1 [K02539]
* NFKB1 (118895446): LOW QUALITY PROTEIN: nuclear factor NF-kappa-B p105 subunit [K02580]
* NGF (118889007): nerve growth factor, beta [K02582]
* NGFR (118886158): tumor necrosis factor receptor superfamily member 16 [K02583]
* PIK3R1 (118891709): phosphatidylinositol 3-kinase regulatory subunit alpha isoform X1 [K02649]
* PIK3R2 (118892996): phosphatidylinositol 3-kinase regulatory subunit beta isoform X1 [K02649]
* 118901944: phosphatidylinositol 3-kinase regulatory subunit gamma [K02649]
* PRKCA (118886504): protein kinase C alpha type isoform X1 [K02677; EC 2.7.11.13]
* 118892044: GTPase HRas-like [K02833]
* HRAS (118899209): GTPase HRas isoform X1 [K02833]
* 118896837: 40S ribosomal protein S6-like [K02991]
* RPS6 (118897490): 40S ribosomal protein S6 [K02991]
* 118898298: 40S ribosomal protein S6-like [K02991]
* 118899799: 40S ribosomal protein S6-like [K02991]
* 118905637: 40S ribosomal protein S6-like [K02991]
* GSK3B (118894954): glycogen synthase kinase-3 beta isoform X1 [K03083; EC 2.7.11.26]
* SOS2 (118889611): son of sevenless homolog 2 isoform X1 [K03099]
* SOS1 (118906231): son of sevenless homolog 1 isoform X1 [K03099]
* NTRK1 (118886471): high affinity nerve growth factor receptor [K03176; EC 2.7.10.1]
* EIF4B (118901612): translation initiation factor 4B [K03258]
* 118884835: eukaryotic translation initiation factor 4E type 2-like [K03259]
* 118889712: eukaryotic translation initiation factor 4E [K03259]
* EIF4E1B (118892557): eukaryotic translation initiation factor 4E type 1B [K03259]
* EIF4E (118895494): eukaryotic translation initiation factor 4E isoform X1 [K03259]
* EIF4E2 (118898050): eukaryotic translation initiation factor 4E type 2 isoform X1 [K03259]
* 118904013: eukaryotic translation initiation factor 4E-like [K03259]
* PPP2R1A (118885093): serine/threonine-protein phosphatase 2A 65 kDa regulatory subunit A alpha isoform [K03456]
* PPP2R1B (118899952): serine/threonine-protein phosphatase 2A 65 kDa regulatory subunit A beta isoform isoform X1 [K03456]
* VWF (118901659): von Willebrand factor isoform X1 [K03900]
* F2R (118893408): proteinase-activated receptor 1 [K03914]
* HSP90AA1 (118890290): heat shock protein HSP 90-alpha [K04079]
* HSP90AB1 (118903310): heat shock protein HSP 90-beta isoform X1 [K04079]
* CHRM1 (118899373): muscarinic acetylcholine receptor M1 [K04129]
* CHRM2 (118900409): muscarinic acetylcholine receptor M2 [K04130]
* LPAR6 (118884337): lysophosphatidic acid receptor 6 [K04273]
* LPAR4 (118888814): lysophosphatidic acid receptor 4 [K04275]
* LPAR1 (118897350): lysophosphatidic acid receptor 1 isoform X1 [K04289]
* LPAR2 (118892963): lysophosphatidic acid receptor 2 [K04291]
* LPAR3 (118882823): lysophosphatidic acid receptor 3 [K04294]
* GNG12 (118899574): LOW QUALITY PROTEIN: guanine nucleotide-binding protein G(I)/G(S)/G(O) subunit gamma-12 [K04347]
* PPP2R2D (118883039): serine/threonine-protein phosphatase 2A 55 kDa regulatory subunit B delta isoform isoform X1 [K04354]
* 118886659: LOW QUALITY PROTEIN: serine/threonine-protein phosphatase 2A 55 kDa regulatory subunit B beta isoform-like [K04354]
* PPP2R2B (118893486): serine/threonine-protein phosphatase 2A 55 kDa regulatory subunit B beta isoform isoform X1 [K04354]
* PPP2R2C (118895412): protein phosphatase 2, regulatory subunit B, gamma isoform X1 [K04354]
* PPP2R2A (118896575): serine/threonine-protein phosphatase 2A 55 kDa regulatory subunit B alpha isoform isoform X1 [K04354]
* BDNF (118900201): brain-derived neurotrophic factor [K04355]
* NTF3 (118901541): neurotrophin 3 [K04356]
* EGF (118895543): epidermal growth factor [K04357]
* FGF8 (118882828): fibroblast growth factor [K04358]
* FGF9 (118884435): fibroblast growth factor [K04358]
* FGF20 (118887969): fibroblast growth factor [K04358]
* FGF16 (118888860): fibroblast growth factor [K04358]
* FGF7 (118890266): fibroblast growth factor [K04358]
* FGF22 (118892658): fibroblast growth factor [K04358]
* FGF18 (118892821): fibroblast growth factor [K04358]
* FGF10 (118892957): fibroblast growth factor [K04358]
* FGF5 (118895641): fibroblast growth factor [K04358]
* FGF17 (118896854): fibroblast growth factor [K04358]
* FGF4 (118900005): fibroblast growth factor [K04358]
* FGF3 (118900277): fibroblast growth factor [K04358]
* FGF6 (118902272): fibroblast growth factor [K04358]
* PDGFA (118881469): platelet-derived growth factor subunit A [K04359]
* NTRK2 (118896868): BDNF/NT-3 growth factors receptor isoform X1 [K04360; EC 2.7.10.1]
* EGFR (118900495): epidermal growth factor receptor isoform X1 [K04361; EC 2.7.10.1]
* FGFR1 (118887767): fibroblast growth factor receptor 1 isoform X1 [K04362; EC 2.7.10.1]
* PDGFRA (118895166): platelet-derived growth factor receptor alpha [K04363; EC 2.7.10.1]
* GRB2 (118886410): growth factor receptor-bound protein 2 [K04364]
* RAF1 (118904127): RAF proto-oncogene serine/threonine-protein kinase isoform X1 [K04366; EC 2.7.11.1]
* MAP2K1 (118891063): dual specificity mitogen-activated protein kinase kinase 1 [K04368; EC 2.7.12.2]
* MAP2K2 (118892655): dual specificity mitogen-activated protein kinase kinase 2 isoform X1 [K04369; EC 2.7.12.2]
* MAPK3 (118880663): mitogen-activated protein kinase 3 isoform X1 [K04371; EC 2.7.11.24]
* MAPK1 (118906690): mitogen-activated protein kinase 1 [K04371; EC 2.7.11.24]
* ATF4 (118901599): cyclic AMP-dependent transcription factor ATF-4 [K04374]
* MYC (118883580): myc proto-oncogene protein isoform X1 [K04377]
* PPP2CB (118887909): serine/threonine-protein phosphatase 2A catalytic subunit beta isoform [K04382; EC 3.1.3.16]
* 118888619: serine/threonine-protein phosphatase 2A catalytic subunit beta isoform-like [K04382; EC 3.1.3.16]
* PPP2CA (118892240): serine/threonine-protein phosphatase 2A catalytic subunit alpha isoform [K04382; EC 3.1.3.16]
* FASLG (118906923): tumor necrosis factor ligand superfamily member 6 [K04389]
* RAC1 (118881721): ras-related C3 botulinum toxin substrate 1 isoform X1 [K04392]
* 118904177: ras-related C3 botulinum toxin substrate 1-like [K04392]
* CASP9 (118881129): caspase-9 isoform X1 [K04399; EC 3.4.22.62]
* JAK2 (118896614): tyrosine-protein kinase JAK2 isoform X1 [K04447; EC 2.7.10.2]
* ATF2 (118898040): cyclic AMP-dependent transcription factor ATF-2 [K04450]
* TP53 (118886638): cellular tumor antigen p53 [K04451]
* AKT2 (118884787): RAC-beta serine/threonine-protein kinase isoform X1 [K04456; EC 2.7.11.1]
* AKT1 (118890216): RAC-alpha serine/threonine-protein kinase isoform X1 [K04456; EC 2.7.11.1]
* AKT3 (118900614): RAC-gamma serine/threonine-protein kinase isoform X1 [K04456; EC 2.7.11.1]
* NR4A1 (118901728): nuclear receptor subfamily 4 group A member 1 [K04465]
* CHUK (118883002): inhibitor of nuclear factor kappa-B kinase subunit alpha isoform X1 [K04467; EC 2.7.11.10]
* CCND1 (118898958): G1/S-specific cyclin-D1 [K04503]
* INS (118899337): insulin [K04526]
* INSR (118892062): insulin receptor isoform X1 [K04527; EC 2.7.10.1]
* GNB1 (118884491): guanine nucleotide-binding protein G(I)/G(S)/G(T) subunit beta-1 isoform X1 [K04536]
* GNB2 (118880696): guanine nucleotide-binding protein G(I)/G(S)/G(T) subunit beta-2 [K04537]
* GNB4 (118894680): guanine nucleotide-binding protein subunit beta-4 [K04538]
* GNB5 (118890489): guanine nucleotide-binding protein subunit beta-5 isoform X1 [K04539]
* GNG3 (118899063): guanine nucleotide-binding protein G(I)/G(S)/G(O) subunit gamma-3 [K04540]
* GNG4 (118882268): guanine nucleotide-binding protein G(I)/G(S)/G(O) subunit gamma-4 [K04541]
* 118884238: guanine nucleotide-binding protein G(I)/G(S)/G(O) subunit gamma-5-like [K04542]
* 118888757: guanine nucleotide-binding protein G(I)/G(S)/G(O) subunit gamma-5 [K04542]
* 118888965: guanine nucleotide-binding protein G(I)/G(S)/G(O) subunit gamma-5-like [K04542]
* 118895497: guanine nucleotide-binding protein G(I)/G(S)/G(O) subunit gamma-5 [K04542]
* GNG5 (118896479): guanine nucleotide-binding protein G(I)/G(S)/G(O) subunit gamma-5 [K04542]
* GNG7 (118893026): guanine nucleotide-binding protein G(I)/G(S)/G(O) subunit gamma-7 [K04543]
* GNG8 (118885528): guanine nucleotide-binding protein G(I)/G(S)/G(O) subunit gamma-8 isoform X1 [K04544]
* 118885332: guanine nucleotide-binding protein G(I)/G(S)/G(O) subunit gamma-10-like [K04545]
* GNG10 (118897329): guanine nucleotide-binding protein G(I)/G(S)/G(O) subunit gamma-10 [K04545]
* GNG11 (118901346): guanine nucleotide-binding protein G(I)/G(S)/G(O) subunit gamma-11 [K04546]
* GNG13 (118880808): guanine nucleotide-binding protein G(I)/G(S)/G(O) subunit gamma-13 [K04547]
* GNGT1 (118900994): guanine nucleotide-binding protein G(T) subunit gamma-T1 [K04548]
* GNGT2 (118887202): guanine nucleotide-binding protein G(I)/G(S)/G(O) subunit gamma-T2 [K04549]
* BCL2L1 (118881358): Bcl-2-like 1 (apoptosis regulator Bcl-X) [K04570]
* THBS3 (118883520): thrombospondin-3 isoform X1 [K04659]
* COMP (118892667): cartilage oligomeric matrix protein [K04659]
* THBS4 (118893419): thrombospondin-4 [K04659]
* THBS2 (118905131): thrombospondin-2 isoform X1 [K04659]
* RPS6KB1 (118886231): ribosomal protein S6 kinase beta-1 isoform X1 [K04688; EC 2.7.11.1]
* RPS6KB2 (118898758): ribosomal protein S6 kinase beta-2 isoform X1 [K04688; EC 2.7.11.1]
* RELA (118899660): transcription factor p65 isoform X1 [K04735]
* 118892530: interleukin 3 [K04736]
* IL3RA (118889087): interleukin 3 receptor alpha [K04737]
* IL6R (118883938): interleukin 6 receptor [K05055]
* OSMR (118892352): oncostatin M receptor [K05057]
* CSF3R (118901537): granulocyte colony-stimulating factor receptor [K05061]
* IL2RA (118890645): interleukin 2 receptor alpha [K05068]
* IL2RB (118902256): interleukin 2 receptor beta [K05069]
* IL2RG (118888758): interleukin 2 receptor gamma [K05070]
* IL4R (118881909): interleukin 4 receptor [K05071]
* IL7R (118892956): interleukin 7 receptor [K05072]
* EPOR (118892893): erythropoietin receptor [K05079]
* GHR (118893549): growth hormone receptor isoform X1 [K05080]
* PRLR (118891987): prolactin receptor isoform X1 [K05081]
* ERBB2 (118886253): receptor tyrosine-protein kinase erbB-2 isoform X1 [K05083; EC 2.7.10.1]
* ERBB3 (118901625): receptor tyrosine-protein kinase erbB-3 isoform X1 [K05084; EC 2.7.10.1]
* ERBB4 (118898210): receptor tyrosine-protein kinase erbB-4 isoform X1 [K05085; EC 2.7.10.1]
* IGF1R (118890679): insulin-like growth factor 1 receptor isoform X1 [K05087; EC 2.7.10.1]
* PDGFRB (118892250): platelet-derived growth factor receptor beta isoform X1 [K05089; EC 2.7.10.1]
* CSF1R (118891756): LOW QUALITY PROTEIN: macrophage colony-stimulating factor 1 receptor [K05090; EC 2.7.10.1]
* KIT (118895794): mast/stem cell growth factor receptor Kit isoform X1 [K05091; EC 2.7.10.1]
* FLT3 (118884201): receptor-type tyrosine-protein kinase FLT3 isoform X1 [K05092; EC 2.7.10.1]
* FGFR2 (118882534): fibroblast growth factor receptor 2 isoform X1 [K05093; EC 2.7.10.1]
* FGFR3 (118895440): fibroblast growth factor receptor 3 isoform X1 [K05094; EC 2.7.10.1]
* FGFR4 (118893430): fibroblast growth factor receptor 4 isoform X1 [K05095; EC 2.7.10.1]
* FLT1 (118884155): vascular endothelial growth factor receptor 1 isoform X1 [K05096; EC 2.7.10.1]
* FLT4 (118893459): vascular endothelial growth factor receptor 3 isoform X1 [K05097; EC 2.7.10.1]
* KDR (118895686): vascular endothelial growth factor receptor 2 isoform X1 [K05098; EC 2.7.10.1]
* MET (118900502): hepatocyte growth factor receptor isoform X1 [K05099; EC 2.7.10.1]
* EPHA2 (118893331): ephrin type-A receptor 2 isoform X1 [K05103; EC 2.7.10.1]
* TEK (118897062): angiopoietin-1 receptor isoform X1 [K05121; EC 2.7.10.1]
* RET (118883052): proto-oncogene tyrosine-protein kinase receptor Ret [K05126; EC 2.7.10.1]
* IFNAR1 (118894360): interferon alpha/beta receptor 1 isoform X1 [K05130]
* IFNAR2 (118894162): interferon alpha/beta receptor 2 isoform X1 [K05131]
* IL6 (118900814): interleukin-6 [K05405]
* 118896746: interferon alpha-1-like [K05414]
* 118896908: interferon alpha-1-like [K05414]
* 118896929: interferon alpha-1-like [K05414]
* 118896943: interferon alpha-1-like [K05414]
* 118897134: interferon alpha-1-like [K05414]
* IFNB1 (118897323): interferon beta [K05415]
* OSM (118880058): oncostatin M [K05418]
* CSF3 (118886942): granulocyte colony-stimulating factor [K05423]
* IL2 (118895628): interleukin 2 [K05429]
* IL4 (118892463): interleukin 4 [K05430]
* IL7 (118883535): interleukin 7 [K05431]
* EPO (118881441): erythropoietin [K05437]
* 118886641: somatotropin [K05438]
* PRL (118903739): prolactin isoform X1 [K05439]
* VEGFA (118903198): vascular endothelial growth factor A [K05448]
* VEGFC (118887915): vascular endothelial growth factor C/D [K05449]
* VEGFD (118888937): vascular endothelial growth factor C/D [K05449]
* PDGFC (118895652): platelet derived growth factor C/D [K05450]
* PDGFD (118900139): platelet derived growth factor C/D [K05450]
* GDNF (118893083): glial cell derived neurotrophic factor [K05452]
* CSF1 (118897217): macrophage colony-stimulating factor 1 [K05453]
* FLT3LG (118885012): fms-related tyrosine kinase 3 ligand [K05454]
* IGF1 (118901824): insulin-like growth factor I isoform X1 [K05459]
* HGF (118900811): hepatocyte growth factor [K05460]
* KITLG (118902312): KIT ligand [K05461]
* EFNA2 (118892867): ephrin-A [K05462]
* EFNA5 (118893290): ephrin-A [K05462]
* EFNA4 (118901123): ephrin-A [K05462]
* EFNA1 (118904341): ephrin-A [K05462]
* ANGPT1 (118883829): angiopoietin 1 [K05465]
* ANGPT2 (118887733): angiopoietin 2 [K05466]
* ANGPT4 (118880563): angiopoietin 4 [K05467]
* MAGI2 (118900677): atrophin-1 interacting protein 1 [K05629]
* MAGI1 (118903409): atrophin-1 interacting protein 3 (BAI1-associated protein 1) [K05631]
* LAMC1 (118891021): laminin, gamma 1 [K05635]
* LAMB1 (118900720): laminin, beta 1 [K05636]
* LAMA2 (118905087): laminin, alpha 1/2 [K05637]
* LAMA1 (118906709): laminin, alpha 1/2 [K05637]
* FN1 (118897777): fibronectin isoform X1 [K05717]
* ITGB1 (118889619): integrin beta-1 isoform X1 [K05719]
* PTK2 (118883713): focal adhesion kinase 1 isoform X1 [K05725; EC 2.7.10.2]
* SYK (118897548): tyrosine-protein kinase SYK isoform X1 [K05855; EC 2.7.10.2]
* CREB1 (118898344): cyclic AMP-responsive element-binding protein 1 isoform X1 [K05870]
* PKN1 (118893049): serine/threonine-protein kinase N1 isoform X1 [K06071; EC 2.7.11.13]
* COL1A1 (118886267): collagen type I alpha [K06236]
* COL1A2 (118900479): collagen type I alpha [K06236]
* COL4A2 (118883976): collagen alpha-2(IV) chain [K06237]
* COL4A1 (118883978): LOW QUALITY PROTEIN: collagen alpha-1(IV) chain [K06237]
* COL4A5 (118889166): collagen alpha-5(IV) chain isoform X1 [K06237]
* COL4A6 (118889248): collagen alpha-6(IV) chain isoform X1 [K06237]
* COL4A4 (118898028): collagen alpha-4(IV) chain [K06237]
* COL4A3 (118898029): collagen alpha-3(IV) chain isoform X1 [K06237]
* COL6A6 (118893885): collagen alpha-6(VI) chain [K06238]
* COL6A1 (118894224): collagen alpha-1(VI) chain [K06238]
* COL6A2 (118894226): LOW QUALITY PROTEIN: collagen alpha-2(VI) chain [K06238]
* COL6A5 (118894416): collagen alpha-5(VI) chain [K06238]
* 118894494: LOW QUALITY PROTEIN: collagen alpha-4(VI) chain-like [K06238]
* COL6A3 (118898288): collagen alpha-3(VI) chain isoform X1 [K06238]
* LAMA5 (118881109): laminin, alpha 3/5 [K06240]
* LAMA3 (118906677): laminin, alpha 3/5 [K06240]
* LAMA4 (118905306): laminin, alpha 4 [K06241]
* LAMB2 (118903723): laminin, beta 2 [K06243]
* LAMB3 (118904899): laminin, beta 3 [K06244]
* 118900563: laminin, beta 4 [K06245]
* LAMC3 (118896427): laminin, gamma 3 [K06247]
* CHAD (118887021): chondroadherin [K06248]
* RELN (118900654): reelin [K06249; EC 3.4.21.-]
* SPP1 (118896042): secreted phosphoprotein 1 [K06250]
* VTN (118886758): LOW QUALITY PROTEIN: vitronectin [K06251]
* TNN (118882301): tenascin [K06252]
* TNC (118896785): tenascin [K06252]
* TNR (118902171): tenascin [K06252]
* TNXB (118903581): tenascin [K06252]
* IBSP (118895958): integrin binding sialoprotein [K06253]
* PDPK1 (118880851): LOW QUALITY PROTEIN: 3-phosphoinositide-dependent protein kinase 1 [K06276; EC 2.7.11.1]
* CD19 (118881436): B-lymphocyte antigen CD19 [K06465]
* ITGA2B (118886074): integrin alpha-IIb [K06476]
* ITGA1 (118891844): integrin alpha-1 [K06480]
* ITGA2 (118892661): integrin alpha-2 [K06481]
* ITGA3 (118886779): integrin alpha-3 isoform X1 [K06482]
* ITGA4 (118898516): integrin alpha-4 isoform X1 [K06483]
* ITGA5 (118902074): LOW QUALITY PROTEIN: integrin alpha-5 [K06484]
* ITGA6 (118898278): integrin alpha-6 isoform X1 [K06485]
* ITGAV (118898185): integrin alpha-V isoform X1 [K06487]
* ITGB3 (118886865): integrin beta-3 [K06493]
* ITGB4 (118886519): LOW QUALITY PROTEIN: integrin beta-4 [K06525]
* ITGA7 (118902155): integrin alpha-7 isoform X1 [K06583]
* ITGA8 (118890986): integrin alpha 8 [K06584]
* ITGA9 (118903343): integrin alpha 9 [K06585]
* ITGA10 (118896853): integrin alpha 10 [K06586]
* ITGA11 (118889960): integrin alpha 11 [K06587]
* ITGB5 (118894989): integrin beta 5 [K06588]
* ITGB6 (118897919): integrin beta-6 isoform X1 [K06589]
* ITGB7 (118901528): integrin beta-7 [K06590]
* ITGB8 (118900782): integrin beta-8 isoform X1 [K06591]
* CDKN1B (118902318): cyclin-dependent kinase inhibitor 1B [K06624]
* CDKN1A (118903446): cyclin-dependent kinase inhibitor 1 [K06625]
* CCNE2 (118883460): G1/S-specific cyclin-E2 isoform X1 [K06626]
* CCNE1 (118884513): G1/S-specific cyclin-E1 [K06626]
* YWHAE (118886752): 14-3-3 protein epsilon isoform X1 [K06630]
* MDM2 (118901737): E3 ubiquitin-protein ligase Mdm2 isoform X1 [K06643; EC 2.3.2.27]
* 118905421: putative V-set and immunoglobulin domain-containing-like protein IGHV4OR15-8 [K06856]
* PRKAA2 (118890034): 5'-AMP-activated protein kinase catalytic subunit alpha-2 isoform X1 [K07198; EC 2.7.11.31]
* PRKAA1 (118893106): 5'-AMP-activated protein kinase catalytic subunit alpha-1 isoform X1 [K07198; EC 2.7.11.31]
* MTOR (118889583): LOW QUALITY PROTEIN: serine/threonine-protein kinase mTOR [K07203; EC 2.7.11.1]
* RPTOR (118886692): regulatory-associated protein of mTOR isoform X1 [K07204]
* EIF4EBP1 (118887997): eukaryotic translation initiation factor 4E-binding protein 1 [K07205]
* TSC1 (118896887): hamartin isoform X1 [K07206]
* TSC2 (118880802): tuberin isoform X1 [K07207]
* RHEB (118900608): GTP-binding protein Rheb [K07208]
* IKBKB (118887797): inhibitor of nuclear factor kappa-B kinase subunit beta isoform X1 [K07209; EC 2.7.11.10]
* IKBKG (118889045): NF-kappa-B essential modulator isoform X1 [K07210]
* STK11 (118892403): serine/threonine-protein kinase STK11 isoform X1 [K07298; EC 2.7.11.1]
* GNB3 (118901681): guanine nucleotide-binding protein G(I)/G(S)/G(T) subunit beta-3 isoform X1 [K07825]
* GNG2 (118891229): guanine nucleotide-binding protein G(I)/G(S)/G(O) subunit gamma-2 [K07826]
* KRAS (118901791): GTPase KRas isoform X1 [K07827]
* NRAS (118893681): GTPase NRas [K07828]
* COL9A3 (118882028): collagen type IX alpha [K08131]
* COL9A2 (118900246): collagen type IX alpha [K08131]
* COL9A1 (118904848): collagen type IX alpha [K08131]
* MLST8 (118882007): target of rapamycin complex subunit LST8 [K08266]
* DDIT4 (118882744): DNA-damage-inducible transcript 4 [K08270]
* LPAR5 (118901573): lysophosphatidic acid receptor 5 [K08390]
* RXRA (118896730): retinoic acid receptor RXR-alpha isoform X1 [K08524]
* TGFA (118906348): transforming growth factor, alpha [K08774]
* CREB5 (118900738): cyclic AMP-responsive element-binding protein 5 isoform X1 [K09047]
* CREB3L3 (118893647): cyclic AMP-responsive element-binding protein 3-like protein 3 [K09048]
* CREB3 (118896763): cyclic AMP-responsive element-binding protein 3 isoform X1 [K09048]
* CREB3L4 (118898110): cyclic AMP-responsive element-binding protein 3-like protein 4 isoform X1 [K09048]
* CREB3L1 (118898829): cyclic AMP-responsive element-binding protein 3-like protein 1 isoform X1 [K09048]
* CREB3L2 (118900696): cyclic AMP-responsive element-binding protein 3-like protein 2 [K09048]
* ATF6B (118904398): cyclic AMP-dependent transcription factor ATF-6 beta [K09049]
* FOXO3 (118905129): forkhead box protein O3 isoform X1 [K09408]
* MYB (118905195): transcriptional activator Myb [K09420]
* HSP90B1 (118901769): heat shock protein 90kDa beta [K09487]
* CDC37 (118893100): cell division cycle protein 37 [K09554]
* AREG (118895840): amphiregulin [K09782]
* EREG (118895517): epiregulin [K09784]
* CCND2 (118901914): G1/S-specific cyclin-D2 [K10151]
* CCND3 (118903037): G1/S-specific cyclin-D3 isoform X1 [K10152]
* TLR2 (118896009): toll-like receptor 2 [K10159]
* TLR4 (118897312): toll-like receptor 4 isoform X1 [K10160]
* TCL1A (118889949): T-cell leukemia/lymphoma 1A [K10167]
* BRCA1 (118887242): LOW QUALITY PROTEIN: breast cancer type 1 susceptibility protein [K10605; EC 2.3.2.27]
* JAK1 (118895748): LOW QUALITY PROTEIN: tyrosine-protein kinase JAK1 [K11217; EC 2.7.10.2]
* JAK3 (118891748): LOW QUALITY PROTEIN: tyrosine-protein kinase JAK3 [K11218; EC 2.7.10.2]
* PPP2R3B (118888640): serine/threonine-protein phosphatase 2A regulatory subunit B'' subunit beta isoform X1 [K11583]
* PPP2R3C (118890272): serine/threonine-protein phosphatase 2A regulatory subunit B'' subunit gamma isoform X1 [K11583]
* PPP2R3A (118894234): serine/threonine-protein phosphatase 2A regulatory subunit B'' subunit alpha isoform X1 [K11583]
* 118906324: LOW QUALITY PROTEIN: serine/threonine-protein phosphatase 2A regulatory subunit B'' subunit gamma-like [K11583]
* 118884194: LOW QUALITY PROTEIN: serine/threonine-protein phosphatase 2A 56 kDa regulatory subunit epsilon isoform-like [K11584]
* PPP2R5C (118888336): serine/threonine-protein phosphatase 2A 56 kDa regulatory subunit gamma isoform isoform X1 [K11584]
* PPP2R5E (118890079): serine/threonine-protein phosphatase 2A 56 kDa regulatory subunit epsilon isoform isoform X1 [K11584]
* PPP2R5A (118890818): serine/threonine-protein phosphatase 2A 56 kDa regulatory subunit alpha isoform [K11584]
* PPP2R5B (118899903): serine/threonine-protein phosphatase 2A 56 kDa regulatory subunit beta isoform isoform X1 [K11584]
* PPP2R5D (118904165): serine/threonine-protein phosphatase 2A 56 kDa regulatory subunit delta isoform [K11584]
* PIK3AP1 (118883029): phosphoinositide 3-kinase adapter protein 1 [K12230]
* NOS3 (118901142): nitric oxide synthase, endothelial isoform X1 [K13242; EC 1.14.13.39]
* 118889154: LOW QUALITY PROTEIN: serine/threonine-protein kinase Sgk1-like [K13302; EC 2.7.11.1]
* SGK1 (118905080): serine/threonine-protein kinase Sgk1 isoform X1 [K13302; EC 2.7.11.1]
* SGK2 (118881926): serine/threonine-protein kinase Sgk2 isoform X1 [K13303; EC 2.7.11.1]
* 118883373: serine/threonine-protein kinase Sgk3 isoform X1 [K13304; EC 2.7.11.1]
* IGF2 (118899336): insulin-like growth factor 2 [K13769]
* IRS1 (118897871): insulin receptor substrate 1 [K16172]
* YWHAB (118881026): 14-3-3 protein beta/alpha [K16197]
* YWHAZ (118883279): 14-3-3 protein zeta/delta [K16197]
* 118888651: 14-3-3 protein theta-like [K16197]
* 118892462: 14-3-3 protein beta/alpha-like [K16197]
* 118895506: LOW QUALITY PROTEIN: 14-3-3 protein zeta/delta-like [K16197]
* YWHAQ (118905969): 14-3-3 protein theta [K16197]
* YWHAG (118881133): 14-3-3 protein gamma [K16198]
* 118894478: 14-3-3 protein gamma-like [K16198]
* 118901566: 14-3-3 protein gamma [K16198]
* YWHAH (118906853): 14-3-3 protein eta isoform X1 [K16198]
* RBL2 (118884932): retinoblastoma-like protein 2 [K16332]
* CRTC2 (118906201): CREB-regulated transcription coactivator 2 isoform X1 [K16333]
* THEM4 (118892590): acyl-coenzyme A thioesterase THEM4 isoform X1 [K16339; EC 3.1.2.2]
* PHLPP1 (118879799): PH domain leucine-rich repeat-containing protein phosphatase 1 [K16340; EC 3.1.3.16]
* PHLPP2 (118885518): PH domain leucine-rich repeat-containing protein phosphatase 2 isoform X1 [K16340; EC 3.1.3.16]
* BCL2L11 (118905808): bcl-2-like protein 11 isoform X1 [K16341]
* TCL1B (118889948): T-cell leukemia/lymphoma 1B [K16836]
* THBS1 (118889690): thrombospondin 1 [K16857]
* VEGFB (118899245): vascular endothelial growth factor B [K16858]
* PGF (118890418): placenta growth factor [K16859]
* PDGFB (118902570): platelet-derived growth factor subunit B [K17386]
* FGF1 (118892913): fibroblast growth factor 1 [K18496]
* FGF2 (118895460): LOW QUALITY PROTEIN: fibroblast growth factor 2 [K18497]
* COL2A1 (118901921): collagen type II alpha [K19719]
* PIK3CG (118900854): phosphatidylinositol 4,5-bisphosphate 3-kinase catalytic subunit gamma isoform [K21289; EC 2.7.1.153]
* PIK3R5 (118886150): phosphoinositide-3-kinase regulatory subunit 5/6 [K21290]
* PIK3R6 (118886847): phosphoinositide-3-kinase regulatory subunit 5/6 [K21290]
* FGF23 (118902694): fibroblast growth factor 23 [K22428]
* FGF21 (118885710): fibroblast growth factor 21 [K22429]
* FGF19 (118899622): fibroblast growth factor 19 [K22603]
* PKN2 (118899024): serine/threonine-protein kinase N2 [K23691; EC 2.7.11.13]
* PKN3 (118896772): serine/threonine-protein kinase N3 isoform X1 [K23692; EC 2.7.11.13]
* NRTN (118893450): neurturin [K25414]
* ARTN (118883591): artemin [K25415]
* PSPN (118892644): persephin [K25416]
